Organism: Tripterygium wilfordii
Source: MapMan bin assignment (PLAZA 5.0)

Indole-3-acetic acid-amido synthetase (8):
TWI09G1531 TWI36G0280 TWI38G0594 TWI38G0683 TWI38G0791 TWI38G1036 TWI75G1579 TWI79G0109

Indole-3-acetic acid carboxyl methyltransferase (1):
TWI73G0121

SAM dependent carboxyl methyltransferase (2):
TWI38G0730, TWI39G0217

Indole-3-acetic acid dioxygenase (8):
TWI34G0150, TWI34G0494, TWI34G0707, TWI34G2019, TWI63G0868, TWI63G1203, TWI63G1499, TWI63G1691

MapMan bin: Phytohormone action > auxin > conjugation and degradation
Identifier: 11.2.3
Parent bin: Phytohormone action > auxin
Child terms with annotated genes: Phytohormone action > auxin > conjugation and degradation > indole-3-acetic acid-amido synthetase (8); Phytohormone action > auxin > conjugation and degradation > indole-3-acetic acid carboxyl methyltransferase (MES17) (1); Phytohormone action > auxin > conjugation and degradation > SAM dependent carboxyl methyltransferase (IAMT1) (2); Phytohormone action > auxin > conjugation and degradation > indole-3-acetic acid dioxygenase (8)
